Pathway: Citrate cycle (TCA cycle) - Apis florea (little honeybee)
KEGG pathway aflr00020
Organism: Apis florea (little honeybee) (Eukaryotes > Animals > Insects > Hymenoptera)
Projected from a reference pathway through KEGG orthologs, so not all of it need apply to this organism.
Class: Metabolism > Carbohydrate metabolism

The citrate cycle (TCA cycle, Krebs cycle) is an important aerobic pathway for the final steps of the oxidation of carbohydrates and fatty acids. The cycle starts with acetyl-CoA, the activated form of acetate, derived from glycolysis and pyruvate oxidation for carbohydrates and from beta oxidation of fatty acids. The two-carbon acetyl group in acetyl-CoA is transferred to the four-carbon compound of oxaloacetate to form the six-carbon compound of citrate. In a series of reactions two carbons in citrate are oxidized to CO2 and the reaction pathway supplies NADH for use in the oxidative phosphorylation and other metabolic processes. The pathway also supplies important precursor metabolites including 2-oxoglutarate. At the end of the cycle the remaining four-carbon part is transformed back to oxaloacetate. According to the genome sequence data, many organisms seem to lack genes for the full cycle, but contain genes for specific segments.

Citrate cycle (TCA cycle, Krebs cycle) (module M00009, complete in this genome):
Step 1: Acetyl-CoA + Oxaloacetate <=> Citrate. Citrate + CoA <=> Acetyl-CoA + H2O + Oxaloacetate (R00351, EC 2.3.3.1). Catalysed by citrate synthase: 100870133, kdn (100871041).
Step 2: Citrate <=> Isocitrate. Citrate <=> cis-Aconitate + H2O (R01325, EC 4.2.1.3). Catalysed by aconitate hydratase: LOC100866393 (100866393), LOC100867660 (100867660). Then: Isocitrate <=> cis-Aconitate + H2O (R01900, EC 4.2.1.3). Catalysed by aconitate hydratase: LOC100866393, LOC100867660. Alternatively: Citrate <=> Isocitrate (R01324, EC 4.2.1.3). Catalysed by aconitate hydratase: LOC100866393, LOC100867660.
Step 3: Isocitrate => 2-Oxoglutarate. Isocitrate + NADP+ <=> Oxalosuccinate + NADPH + H+ (R01899, EC 1.1.1.42). Catalysed by isocitrate dehydrogenase: Idh (100872803). Then: Oxalosuccinate <=> 2-Oxoglutarate + CO2 (R00268, EC 1.1.1.42). Catalysed by isocitrate dehydrogenase: Idh. Alternatively: Isocitrate + NADP+ <=> 2-Oxoglutarate + CO2 + NADPH + H+ (R00267, EC 1.1.1.42). Catalysed by isocitrate dehydrogenase: Idh. Alternatively: Isocitrate + NAD+ <=> 2-Oxoglutarate + CO2 + NADH + H+ (R00709, EC 1.1.1.41). Catalysed by isocitrate dehydrogenase (NAD+): Idh3a (100866571), Idh3b (100870518).
Step 4: 2-Oxoglutarate + Enzyme N6-(lipoyl)lysine => [Dihydrolipoyllysine-residue succinyltransferase] S-succinyldihydrolipoyllysine. 2-Oxoglutarate + Thiamin diphosphate <=> 3-Carboxy-1-hydroxypropyl-ThPP + CO2 (R00621, EC 1.2.4.2). Catalysed by 2-oxoglutarate dehydrogenase E1 component: 100863991, Nc73EF (100871183). Then: 3-Carboxy-1-hydroxypropyl-ThPP + Enzyme N6-(lipoyl)lysine <=> [Dihydrolipoyllysine-residue succinyltransferase] S-succinyldihydrolipoyllysine + Thiamin diphosphate (R03316, EC 1.2.4.2). Catalysed by 2-oxoglutarate dehydrogenase E1 component: 100863991, Nc73EF. Alternatively: 2-Oxoglutarate + Enzyme N6-(lipoyl)lysine <=> [Dihydrolipoyllysine-residue succinyltransferase] S-succinyldihydrolipoyllysine + CO2 (R01700, EC 1.2.4.2). Catalysed by 2-oxoglutarate dehydrogenase E1 component: 100863991, Nc73EF.
Step 5: [Dihydrolipoyllysine-residue succinyltransferase] S-succinyldihydrolipoyllysine <=> Succinyl-CoA + Enzyme N6-(dihydrolipoyl)lysine. Succinyl-CoA + Enzyme N6-(dihydrolipoyl)lysine <=> CoA + [Dihydrolipoyllysine-residue succinyltransferase] S-succinyldihydrolipoyllysine (R02570, EC 2.3.1.61). Catalysed by 2-oxoglutarate dehydrogenase E2 component (dihydrolipoamide succinyltransferase): 100868703.
Step 6: Enzyme N6-(dihydrolipoyl)lysine <=> Enzyme N6-(lipoyl)lysine. Enzyme N6-(dihydrolipoyl)lysine + NAD+ <=> Enzyme N6-(lipoyl)lysine + NADH + H+ (R07618, EC 1.8.1.4). Catalysed by dihydrolipoyl dehydrogenase: 100864629, 105737005.
Step 7: Succinyl-CoA <=> Succinate. GTP + Succinate + CoA <=> GDP + Orthophosphate + Succinyl-CoA (R00432, EC 6.2.1.4). Catalysed by succinyl-CoA synthetase alpha subunit: Scsalpha1 (100864521); succinyl-CoA synthetase beta subunit: 100865122. Alternatively: ITP + Succinate + CoA <=> IDP + Orthophosphate + Succinyl-CoA (R00727, EC 6.2.1.4). Catalysed by succinyl-CoA synthetase alpha subunit: Scsalpha1; succinyl-CoA synthetase beta subunit: 100865122.
Step 8: Succinate <=> Fumarate. Quinone + Succinate <=> Hydroquinone + Fumarate (R02164, EC 1.3.5.1). Catalysed by succinate dehydrogenase (ubiquinone) flavoprotein subunit: 100864701, SdhA (100871963); succinate dehydrogenase (ubiquinone) iron-sulfur subunit: 100868238, SdhB (100869807); succinate dehydrogenase (ubiquinone) cytochrome b560 subunit: 100865319; succinate dehydrogenase (ubiquinone) membrane anchor subunit: SdhD (100869931).
Step 9: Fumarate <=> (S)-Malate. (S)-Malate <=> Fumarate + H2O (R01082, EC 4.2.1.2). Catalysed by fumarate hydratase, class II: LOC100871437 (100871437).
Step 10: (S)-Malate <=> Oxaloacetate. (S)-Malate + NAD+ <=> Oxaloacetate + NADH + H+ (R00342, EC 1.1.1.37). Catalysed by malate dehydrogenase: Mdh1 (100865318), 105735981; malate dehydrogenase: 100865322, Mdh2 (100868188), 100870079.

Pyruvate oxidation, pyruvate => acetyl-CoA (module M00307, complete in this genome):
Step 1: Pyruvate + Thiamin diphosphate => 2-(alpha-Hydroxyethyl)thiamine diphosphate. Pyruvate + Thiamin diphosphate <=> 2-(alpha-Hydroxyethyl)thiamine diphosphate + CO2 (R00014, EC 1.2.4.1). Catalysed by pyruvate dehydrogenase E1 component subunit alpha: 100871188, 100871436; pyruvate dehydrogenase E1 component subunit beta: Pdhb (100863907), 100869294.
Step 2: 2-(alpha-Hydroxyethyl)thiamine diphosphate + Enzyme N6-(lipoyl)lysine <=> [Dihydrolipoyllysine-residue acetyltransferase] S-acetyldihydrolipoyllysine + Thiamin diphosphate (R03270, EC 1.2.4.1). Catalysed by pyruvate dehydrogenase E1 component subunit alpha: 100871188, 100871436; pyruvate dehydrogenase E1 component subunit beta: Pdhb, 100869294.
Step 3: [Dihydrolipoyllysine-residue acetyltransferase] S-acetyldihydrolipoyllysine <=> Acetyl-CoA + Enzyme N6-(dihydrolipoyl)lysine. Acetyl-CoA + Enzyme N6-(dihydrolipoyl)lysine <=> CoA + [Dihydrolipoyllysine-residue acetyltransferase] S-acetyldihydrolipoyllysine (R02569, EC 2.3.1.12). Catalysed by pyruvate dehydrogenase E2 component (dihydrolipoyllysine-residue acetyltransferase): 100866569, muc (100868042).
Alternative to steps 1-3: Pyruvate => Acetyl-CoA. Pyruvate + CoA + NAD+ <=> Acetyl-CoA + CO2 + NADH + H+ (R00209, EC 1.2.1.104). Catalysed by pyruvate dehydrogenase E1 component subunit alpha: 100871188, 100871436; pyruvate dehydrogenase E1 component subunit beta: Pdhb, 100869294; dihydrolipoyl dehydrogenase: 100864629, 105737005; pyruvate dehydrogenase E2 component (dihydrolipoyllysine-residue acetyltransferase): 100866569, muc.
Step 4: Enzyme N6-(dihydrolipoyl)lysine <=> Enzyme N6-(lipoyl)lysine. Reaction R07618 (100864629, 105737005), as in step 6 of module M00009.

Further reactions:
Acetyl-CoA + Oxaloacetate <=> Citrate. ATP + Citrate + CoA <=> ADP + Orthophosphate + Acetyl-CoA + Oxaloacetate (R00352, EC 2.3.3.8). Catalysed by ATP citrate (pro-S)-lyase: ATPCL (100868129).
Oxaloacetate => Phosphoenolpyruvate. GTP + Oxaloacetate <=> GDP + Phosphoenolpyruvate + CO2 (R00431, EC 4.1.1.32). Catalysed by phosphoenolpyruvate carboxykinase (GTP): 100872748.
Oxaloacetate => Phosphoenolpyruvate. ITP + Oxaloacetate <=> IDP + Phosphoenolpyruvate + CO2 (R00726, EC 4.1.1.32). Catalysed by phosphoenolpyruvate carboxykinase (GTP): 100872748.
Pyruvate => Oxaloacetate. ATP + Pyruvate + HCO3- <=> ADP + Orthophosphate + Oxaloacetate (R00344, EC 6.4.1.1). Catalysed by pyruvate carboxylase: PCB (100866850).

Modules complete in this genome:
Citrate cycle, first carbon oxidation, oxaloacetate => 2-oxoglutarate (M00010)
Citrate cycle, second carbon oxidation, 2-oxoglutarate => oxaloacetate (M00011)
Gluconeogenesis, oxaloacetate => fructose-6P (M00003)
Citrate cycle (TCA cycle, Krebs cycle) (M00009)
Pyruvate oxidation, pyruvate => acetyl-CoA (M00307)
